Nicotinate and nicotinamide metabolism in Canis familiaris
Subsystem of Path2Models BMID000000141291, a genome-scale metabolic model of Canis familiaris. It holds 22 reactions and 29 genes.
The model assigns no subsystems; reactions are grouped by the KEGG pathway of their KEGG reaction, so a group may be only a fragment of its pathway. Arrows are two-way because the pipeline did not curate directions.

- 2 H(+) + 5-phosphoribosyl diphosphate + quinolinate(2-) ⇌ diphosphate(3-) + CO(2) + nicotinate beta-D-ribonucleotide in the intracellular. Nicotinate-nucleotide:pyrophosphate phosphoribosyltransferase (carboxylating) (EC 2.4.2.19), encoded by QPRT.
- H2O + deamido-NAD(2-) ⇌ 2 H(+) + AMP + nicotinate beta-D-ribonucleotide in the intracellular. Deamino-NAD+ nucleotidohydrolase (EC 3.6.1.22, 3.6.1.9), encoded by NUDT12 or ENPP1 or ENPP3.
- nicotinate beta-D-ribonucleotide + H2O ⇌ beta-D-ribosylnicotinate + phosphate in the intracellular. Nicotinate D-ribonucleotide phosphohydrolase (EC 3.1.3.5), encoded by NT5C1B or NT5E or NT5C3A or NT5C2 or NT5C1A or NT5C or NT5C3B or NT5M.
- H(+) + nicotinate beta-D-ribonucleotide + ADP ⇌ beta-D-ribosylnicotinate + ATP in the intracellular. ATP:beta-D-ribosylnicotinate 5-phosphotransferase (EC 2.7.1.173), encoded by NMRK1.
- H(+) + nicotinate + alpha-D-ribose 1-phosphate(2-) ⇌ beta-D-ribosylnicotinate + phosphate in the intracellular. Nicotinate D-ribonucleoside:orthophosphate ribosyltransferase (EC 2.4.2.1), encoded by PNP.
- H(+) + nicotinate beta-D-ribonucleotide + ATP ⇌ diphosphate(3-) + deamido-NAD(2-) in the intracellular. ATP:nicotinamide-nucleotide adenylyltransferase (EC 2.7.7.1, 2.7.7.18), encoded by NMNAT1 or NMNAT3 or NMNAT2.
- H2O + ATP + deamido-NAD(2-) + L-glutamine zwitterion ⇌ H(+) + diphosphate(3-) + AMP + NAD(+) + L-glutamate in the intracellular. Deamido-NAD+:L-glutamine amido-ligase (AMP-forming) (EC 6.3.1.5, 6.3.5.1), encoded by NADSYN1.
- H2O + NAD(+) ⇌ 2 H(+) + AMP + beta-nicotinamide D-ribonucleotide in the intracellular. NAD+ phosphohydrolase (EC 3.6.1.22, 3.6.1.9, 6.5.1.2), encoded by NUDT12 or ENPP1 or ENPP3.
- H(+) + ATP + beta-nicotinamide D-ribonucleotide ⇌ diphosphate(3-) + NAD(+) in the intracellular. ATP:nicotinamide-nucleotide adenylyltransferase (EC 2.7.7.1, 2.7.7.18), encoded by NMNAT1 or NMNAT3 or NMNAT2.
- H2O + NAD(+) ⇌ H(+) + nicotinamide + ADP-D-ribose in the intracellular. NAD nucleosidase, mitochondrial (EC 3.2.2.5, 3.2.2.6, 3.5.1.-), encoded by CD38 or BST1.
- H2O + NADP(+) ⇌ H(+) + nicotinamide + ADP-ribose 2'-phosphate in the intracellular. NADP+ glycohydrolase (EC 3.2.2.5, 3.2.2.6), encoded by CD38 or BST1.
- H(+) + nicotinamide + alpha-D-ribose 1-phosphate(2-) ⇌ beta-nicotinamide D-riboside + phosphate in the intracellular. N-Ribosylnicotinamide:orthophosphate ribosyltransferase (EC 2.4.2.1), encoded by PNP.
- H2O + beta-nicotinamide D-ribonucleotide ⇌ beta-nicotinamide D-riboside + phosphate in the intracellular. Nicotinamide ribonucleotide phosphohydrolase (EC 3.1.3.5), encoded by NT5C1B or NT5E or NT5C3A or NT5C2 or NT5C1A or NT5C or NT5C3B or NT5M.
- H(+) + beta-nicotinamide D-ribonucleotide + ADP ⇌ beta-nicotinamide D-riboside + ATP in the intracellular. ATP:N-ribosylnicotinamide 5'-phosphotransferase (EC 2.7.1.22), encoded by NMRK1.
- H(+) + nicotinamide + 5-phosphoribosyl diphosphate ⇌ diphosphate(3-) + beta-nicotinamide D-ribonucleotide in the intracellular. nicotinamide-D-ribonucleotide:diphosphate phospho-alpha-D-ribosyltransferase (EC 2.4.2.12), encoded by NAMPT.
- H(+) + nicotinate + 5-phosphoribosyl diphosphate ⇌ diphosphate(3-) + nicotinate beta-D-ribonucleotide in the intracellular. Nicotinate D-ribonucleotide:diphosphate phosphoribosyltransferase (EC 2.4.2.11), encoded by NAPRT.
- H(+) + diphosphate(3-) + AMP + NAD(+) ⇌ NH4(+) + ATP + deamido-NAD(2-) in the intracellular. deamido-NAD+:ammonia ligase (AMP-forming) (EC 6.3.1.5, 6.3.5.1), encoded by NADSYN1.
- S-adenosyl-L-homocysteine + 1-methylnicotinamide ⇌ S-adenosyl-L-methionine + nicotinamide in the intracellular. S-Adenosyl-L-methionine:nicotinamide N-methyltransferase (EC 2.1.1.1), encoded by NNMT or LOC489397.
- H(+) + NADP(+) + ADP ⇌ ATP + NAD(+) in the intracellular. ATP:NAD+ 2'-phosphotransferase (EC 2.7.1.23), encoded by NADK or NNT.
- NADPH + NAD(+) ⇌ NADH(2-) + NADP(+) in the intracellular. NADPH:NAD+ oxidoreductase (EC 1.6.1.1, 1.6.1.2), encoded by NNT or NADK.
- H2O + 1-methylnicotinamide + dioxygen ⇌ H(+) + hydrogen peroxide + N-methyl-6-pyridone-3-carboxamide in the intracellular. Aldehyde:oxygen oxidoreductase (EC 1.2.3.1), encoded by AOX4 or AOX1P or AOX2.
- H2O + 1-methylnicotinamide + dioxygen ⇌ H(+) + hydrogen peroxide + N-methyl-4-pyridone-3-carboxamide in the intracellular. Aldehyde:oxygen oxidoreductase (EC 1.2.3.1), encoded by AOX4 or AOX1P or AOX2.